A KEGG organism pathway
Organism: Myotis daubentonii (Daubenton's bat) (Eukaryotes > Animals > Mammals > Chiroptera)
Projected from a reference pathway through KEGG orthologs, so not all of it need apply to this organism.

Interactions and regulation (reference wiring, genes placed by orthology)
  Key: -> activation, -| inhibition, => induced expression, =| repressed expression, --- binding, -+- dissociation, ..> indirect effect, -/- lost interaction, ... state change.
  Calcitriol --- VDR
  VDR => 132241529 [SLC34A]; TRPV6; S100G; ATP2B2 group (ATP2B2, ATP2B4, ATP2B3, ATP2B1); SLC8A1/SLC8A2/SLC8A3
  Calcium cation --- S100G
  S100G -+- Calcium cation
  Copper --- 132217558 [MT1_2] group (132217558 [MT1_2], 132217559 [MT1_2], 132217560 [MT1_2], 132224666 [MT1_2])
  132217558 [MT1_2] group --- Zinc cation
  SLC40A1 --- HEPH/HEPHL1
  Copper --- ATOX1/132213030 [ATOX1]

Genes
  HMOX1 (132227039): heme oxygenase 1 [K00510; EC 1.14.14.18]
  132223637: ferritin heavy chain-like [K00522; EC 1.16.3.1]
  132223658: ferritin heavy chain-like [K00522; EC 1.16.3.1]
  132223664: ferritin heavy chain-like [K00522; EC 1.16.3.1]
  FXYD2 (132240508): sodium/potassium-transporting ATPase subunit gamma (FXYD domain-containing ion transport regulator 2) [K01538]
  ATP1A3 (132216815): sodium/potassium-transporting ATPase subunit alpha [K01539; EC 7.2.2.13]
  ATP1A1 (132220335): sodium/potassium-transporting ATPase subunit alpha [K01539; EC 7.2.2.13]
  ATP1A2 (132220618): sodium/potassium-transporting ATPase subunit alpha [K01539; EC 7.2.2.13]
  132220619: sodium/potassium-transporting ATPase subunit alpha [K01539; EC 7.2.2.13]
  ATP1B3 (132215480): sodium/potassium-transporting ATPase subunit beta [K01540]
  ATP1B2 (132218059): sodium/potassium-transporting ATPase subunit beta [K01540]
  ATP1B1 (132220708): sodium/potassium-transporting ATPase subunit beta [K01540]
  ATP1B4 (132224182): sodium/potassium-transporting ATPase subunit beta [K01540]
  TRPV6 (132242855): transient receptor potential cation channel subfamily V member 6 [K04975]
  TRPM6 (132211688): transient receptor potential cation channel subfamily M member 6 [K04981; EC 2.7.11.1]
  TRPM7 (132237263): transient receptor potential cation channel subfamily M member 7 [K04982; EC 2.7.11.1]
  CLCN2 (132230176): chloride channel 2 [K05011]
  SLC6A19 (132233636): solute carrier family 6 (neurotransmitter transporter) member 19 [K05334]
  SLC8A1 (132213437): solute carrier family 8 (sodium/calcium exchanger) [K05849]
  SLC8A2 (132216664): solute carrier family 8 (sodium/calcium exchanger) [K05849]
  SLC8A3 (132232577): solute carrier family 8 (sodium/calcium exchanger) [K05849]
  ATP2B2 (132215403): P-type Ca2+ transporter type 2B [K05850; EC 7.2.2.10]
  ATP2B4 (132221392): P-type Ca2+ transporter type 2B [K05850; EC 7.2.2.10]
  ATP2B3 (132225220): P-type Ca2+ transporter type 2B [K05850; EC 7.2.2.10]
  ATP2B1 (132228003): P-type Ca2+ transporter type 2B [K05850; EC 7.2.2.10]
  132213030: copper chaperone [K07213]
  ATOX1 (132235877): copper chaperone [K07213]
  CYBRD1 (132238539): plasma membrane ascorbate-dependent reductase [K08370; EC 7.2.1.3]
  VDR (132227500): vitamin D3 receptor [K08539]
  SLC9A3 (132233625): solute carrier family 9 (sodium/hydrogen exchanger), member 3 [K12040]
  132217811: ferritin light chain-like [K13625]
  132236081: ferritin light chain-like [K13625]
  SLC5A1 (132221897): solute carrier family 5 (sodium/glucose cotransporter), member 1 [K14158]
  132222150: solute carrier family 5 (sodium/glucose cotransporter), member 1 [K14158]
  132212655: MFS transporter, PCFT/HCP family, solute carrier family 46 (folate transporter), member 1 [K14613]
  SLC46A1 (132218316): MFS transporter, PCFT/HCP family, solute carrier family 46 (folate transporter), member 1 [K14613]
  132241529: sodium-dependent phosphate transport protein 2B-like [K14683]
  SLC40A1 (132238039): solute carrier family 40 (iron-regulated transporter), member 1 [K14685]
  132212195: solute carrier family 31 (copper transporter), member 1 [K14686]
  SLC31A1 (132212289): solute carrier family 31 (copper transporter), member 1 [K14686]
  SLC30A1 (132220882): solute carrier family 30 (zinc transporter), member 1 [K14688]
  SLC26A9 (132220432): solute carrier family 26 (sulfate anion transporter), member 9 [K14706]
  SLC39A4 (132219855): solute carrier family 39 (zinc transporter), member 4 [K14710]
  S100G (132223910): protein S100-G [K14734]
  HEPH (132224983): hephaestin [K14735; EC 1.16.3.1]
  HEPHL1 (132240662): hephaestin [K14735; EC 1.16.3.1]
  132217558: metallothionein-1E-like [K14739]
  132217559: metallothionein-2A isoform X1 [K14739]
  132217560: metallothionein-1E [K14739]
  132224666: metallothionein-1A-like [K14739]
  ATP7A (132223347): P-type Cu+ transporter [K17686; EC 7.2.2.8]
  ATP7B (132228328): P-type Cu+ transporter [K17686; EC 7.2.2.8]
  SLC11A2 (132227600): natural resistance-associated macrophage protein 2 [K21398]

The pathway described above: Mineral absorption - Myotis daubentonii (Daubenton's bat)
KEGG pathway mdt04978
Class: Organismal Systems > Digestive system
